Pathway: Biosynthesis of various plant secondary metabolites - Saliniradius amylolyticus
KEGG pathway salh00999
Organism: Saliniradius amylolyticus (Prokaryotes > Bacteria > other Gammaproteobacteria > Saliniradius)
The steps and any description are KEGG's general ones. This genome's genes are matched to them by orthology.
Class: Metabolism > Biosynthesis of other secondary metabolites

Reactions:
L-Methionine => S-Adenosyl-L-methionine. Orthophosphate + Diphosphate + S-Adenosyl-L-methionine <=> ATP + L-Methionine + H2O (R00177, EC 2.5.1.6). Catalysed by S-adenosylmethionine synthetase: metK (HMF8227_00620), HMF8227_02085.
cis-beta-D-Glucosyl-2-hydroxycinnamate => cis-2-Hydroxycinnamate. cis-beta-D-Glucosyl-2-hydroxycinnamate + H2O <=> cis-2-Hydroxycinnamate + D-Glucose (R04998, EC 3.2.1.21). Catalysed by beta-glucosidase: bglX (HMF8227_00894); beta-glucosidase: bglB (HMF8227_00892).
3-Dehydroshikimate => 3,5-Dehydroshikimate. 3-Dehydroshikimate + NADP+ <=> 3,5-Dehydroshikimate + NADPH + H+ (R12885, EC 1.1.1.25). Catalysed by shikimate dehydrogenase: aroE (HMF8227_00031).
